A KEGG organism pathway
Organism: Celeribacter ethanolicus (Prokaryotes > Bacteria > Alphaproteobacteria > Celeribacter)
Genes are placed on KEGG's reference pathway by orthology. The organism may not use every step.

Reactions
  L-Aspartate => 4-Phospho-L-aspartate. ATP + L-Aspartate <=> ADP + 4-Phospho-L-aspartate (R00480, EC 2.7.2.4). Catalysed by aspartate kinase: CEW89_17775.
  Sulfate => Adenylyl sulfate. ATP + Sulfate <=> Diphosphate + Adenylyl sulfate (R00529, EC 2.7.7.4). Catalysed by sulfate adenylyltransferase: CEW89_18070.
  Pyruvate + L-Aspartate 4-semialdehyde => (2S,4S)-4-Hydroxy-2,3,4,5-tetrahydrodipicolinate. L-Aspartate 4-semialdehyde + Pyruvate <=> (2S,4S)-4-Hydroxy-2,3,4,5-tetrahydrodipicolinate + H2O (R10147, EC 4.3.3.7). Catalysed by 4-hydroxy-tetrahydrodipicolinate synthase: CEW89_14560.
  (2S,4S)-4-Hydroxy-2,3,4,5-tetrahydrodipicolinate => 2,3,4,5-Tetrahydrodipicolinate. 2,3,4,5-Tetrahydrodipicolinate + NAD+ + H2O <=> (2S,4S)-4-Hydroxy-2,3,4,5-tetrahydrodipicolinate + NADH + H+ (R04198, EC 1.17.1.8). Catalysed by 4-hydroxy-tetrahydrodipicolinate reductase: CEW89_11740.
  (2S,4S)-4-Hydroxy-2,3,4,5-tetrahydrodipicolinate => 2,3,4,5-Tetrahydrodipicolinate. 2,3,4,5-Tetrahydrodipicolinate + NADP+ + H2O <=> (2S,4S)-4-Hydroxy-2,3,4,5-tetrahydrodipicolinate + NADPH + H+ (R04199, EC 1.17.1.8). Catalysed by 4-hydroxy-tetrahydrodipicolinate reductase: CEW89_11740.

Other genes on the map
  CEW89_14290: aspartate-semialdehyde dehydrogenase [K00133; EC 1.2.1.11]

The pathway described above: Monobactam biosynthesis - Celeribacter ethanolicus
KEGG pathway ceh00261
Class: Metabolism > Biosynthesis of other secondary metabolites
